N(7)-methylguanine-tRNA biosynthesis in Papilio machaon

Class: tRNA modification. Proteins placed by automatic annotation (unreviewed entries).

Member: tRNA (guanine(46)-N(7))-methyltransferase (EC 2.1.1.33). Genes: RR48_14584 (A0A194QKT7)
  guanosine(46) in tRNA + S-adenosyl-L-methionine = N(7)-methylguanosine(46) in tRNA + S-adenosyl-L-homocysteine [RHEA:42708]
Other members. Genes: RR48_04958 (A0A0N0PAX9)
